MapMan bin: Carbohydrate metabolism > nucleotide sugar biosynthesis > UDP-L-arabinose biosynthesis > salvage biosynthesis
Species: Selaginella moellendorffii
Database: MapMan bin assignment (PLAZA 5.0)
Identifier: 3.13.7.2
Parent bin: Carbohydrate metabolism > nucleotide sugar biosynthesis > UDP-L-arabinose biosynthesis
Child terms with annotated genes: Carbohydrate metabolism > nucleotide sugar biosynthesis > UDP-L-arabinose biosynthesis > salvage biosynthesis > L-arabinose kinase (1)

Carbohydrate metabolism > nucleotide sugar biosynthesis > UDP-L-arabinose biosynthesis > salvage biosynthesis > L-arabinose kinase (1):
- SMO146G0086
